Protein biosynthesis > organelle machinery > plastidial ribosome > large ribosomal subunit proteome > component psRPL9
Secale cereale, MapMan bin assignment (PLAZA 5.0)

Identifier: 17.7.2.1.7
Parent bin: Protein biosynthesis > organelle machinery > plastidial ribosome > large ribosomal subunit proteome

Genes assigned to this bin (1):
- GWHGASIY032746
